Target: Slc2a1
Organism: Rattus norvegicus (translated from human by orthology)
Identifier: P11167
Protein name: Solute carrier family 2, facilitated glucose transporter member 1

Regulation collected from pathway and interaction resources:
1. A6HC66 activates Slc2a1 [ACSN, Wang; PMID 15059920, 7493931, 9525945]
2. Tp53 (Cellular tumor antigen p53) inhibits Slc2a1 [ACSN, KEGG; PMID 15059920, 7493931, 9525945]
3. A6J4J4 acts on Slc2a1 [PhosphoSite, REACH, SPIKE; PMID 30799198, 17525332]
4. Esr1 activates Slc2a1 [SPIKE; PMID 14605097]
5. Ptk2b (Protein-tyrosine kinase 2-beta) acts on Slc2a1 [HPRD, PhosphoPoint; PMID 11007796]
6. Stom inhibits Slc2a1 [HPRD, MPPI, SIGNOR; PMID 10562431]
7. Signalling regulators without a cited paper, each activates Slc2a1: A0A8I5ZS13, Arnt, Crebbp, Ep300, Epas1, F7FJ32, Max, Myc, Retn, Tgfb1 [Wang]
8. A6HC66 induces transcription of Slc2a1 [DoRothEA-A, ExTRI, HTRIdb, KEGG, PAZAR, RegNetwork, TRED, TRRUST, DoRothEA confidence A; PMID 11120745, 15525582, 15620252, 16025159, 17322369, 17426252, 17431122, 17486380, 18097583, 18268343, 19828020, 23661628]
9. Sp1 (Transcription factor Sp1) induces transcription of Slc2a1 [ExTRI, ReMap, SIGNOR, TFactS, DoRothEA confidence D; PMID 10364200, 10556032, 11689000, 16162661, 17872376, 18249093, 9148896]
10. Tp53 (Cellular tumor antigen p53) represses transcription of Slc2a1 [DoRothEA-A, ExTRI, GEREDB, NTNU.Curated, PAZAR, SIGNOR, TRRUST, DoRothEA confidence A; PMID 15059920, 20729871, 21394211, 21862591, 22483234, 27692180]
11. Sp3 represses transcription of Slc2a1 [ExTRI, TFactS; PMID 10556032, 11689000, 14644496]
12. A0A0G2JSI8 induces transcription of Slc2a1 [ExTRI, HTRIdb, NTNU.Curated; PMID 17426252, 20610535]
13. A6J4J4 represses transcription of Slc2a1 [TRRUST; PMID 20676049]
14. A6JIQ4 induces transcription of Slc2a1 [ExTRI, NTNU.Curated; PMID 21846717]
15. A6K6Z2 induces transcription of Slc2a1 [ExTRI, NTNU.Curated; PMID 18268343]
16. Elk1 (ETS domain-containing protein Elk-1) induces transcription of Slc2a1 [ExTRI, NTNU.Curated; PMID 21846717]
17. Epas1 regulates transcription of Slc2a1 [KEGG, PAZAR, ReMap, DoRothEA confidence B; PMID 20061373]
18. Hdac5 induces transcription of Slc2a1 [TRRUST; PMID 22991226]
19. Myc (Myc proto-oncogene protein) induces transcription of Slc2a1 [GEREDB, KEGG, ReMap, SIGNOR, DoRothEA confidence B; PMID 10823814]
20. Taf1 induces transcription of Slc2a1 [ExTRI, NTNU.Curated; PMID 15808844]
21. Transcription factors without a cited paper, each induces transcription of Slc2a1: Arnt [KEGG-MEDICUS]
22. Phosphorylation at Ser226 by Prkcb [PhosphoSite]
23. Phosphorylation at Ser490 by A6J4J4 [PhosphoSite, REACH; PMID 30799198]
24. Binding partners, no direction known: A0A8I6AIZ9 [HPRD, SPIKE; PMID 2394733, 16713569]; A0A8I6APH7 [KEGG]; A0A8I6G7U9 [HPRD, Lit-BM-17; PMID 10198040]; Calr [DIP, HPRD; PMID 8662691]; Canx [DIP, HPRD; PMID 8662691]; Cops6 [HPRD, SPIKE; PMID 16169070]; ENSRNOG00000066746 [HPRD, SPIKE; PMID 2394733, 16713569]; Mir100hgl [HPRD, SPIKE; PMID 2394733, 16713569]; Setd2 [KEGG]; Txnip [BioGRID, HINT; PMID 23453806, 34478732, 36890792]; Ube2i [HINT, HPRD, SPIKE; PMID 10655495, 11842083, 16713569]